# Carbohydrate metabolism > plastidial glycolysis > triosephosphate isomerase

Organism: Musa acuminata
Source: MapMan bin assignment (PLAZA 5.0)

Genes assigned to this bin (2):
- Ma03_g27870
- Ma09_g24600

Identifier: 3.12.3
Parent bin: Carbohydrate metabolism > plastidial glycolysis
